Coenzyme A biosynthesis in Polaribacter glomeratus

Class: Cofactor biosynthesis. Proteins placed by automatic annotation (unreviewed entries).

Sub-pathway: CoA from (R)-pantothenate
Step 1 of 5: pantothenate kinase (EC 2.7.1.33). Genes: coaX (BTO16_16835, A0A2S7WIQ0)
  (R)-pantothenate + ATP = (R)-4'-phosphopantothenate + ADP + H(+) [RHEA:16373]
Step 3 of 5: phosphopantothenoylcysteine decarboxylase (EC 4.1.1.36); phosphopantothenate--cysteine ligase (CTP) (EC 6.3.2.5). Genes: coaBC (BTO16_01675, A0A2S7WUV7)
  N-[(R)-4-phosphopantothenoyl]-L-cysteine + H(+) = (R)-4'-phosphopantetheine + CO2 [RHEA:16793]
  (R)-4'-phosphopantothenate + L-cysteine + CTP = N-[(R)-4-phosphopantothenoyl]-L-cysteine + CMP + diphosphate + H(+) [RHEA:19397]
Step 4 of 5: pantetheine-phosphate adenylyltransferase (EC 2.7.7.3). Genes: coaD (BTO16_07710, A0A2S7WYH4)
  (R)-4'-phosphopantetheine + ATP + H(+) = 3'-dephospho-CoA + diphosphate [RHEA:19801]
Step 5 of 5: dephospho-CoA kinase (EC 2.7.1.24). Genes: coaE (BTO16_06235, A0A2S7WXB8)
  3'-dephospho-CoA + ATP = ADP + CoA + H(+) [RHEA:18245]
